Pathway: Glyoxylate and dicarboxylate metabolism - Aquisalimonas sp. 2447
KEGG pathway nax00630
Organism: Aquisalimonas sp. 2447 (Prokaryotes > Bacteria > other Gammaproteobacteria > Aquisalimonas)
The steps and any description are KEGG's general ones. This genome's genes are matched to them by orthology.
Class: Metabolism > Carbohydrate metabolism

## Glyoxylate cycle (module M00012, complete in this genome)
1. Acetyl-CoA + Oxaloacetate <=> Citrate. Citrate + CoA <=> Acetyl-CoA + H2O + Oxaloacetate (R00351, EC 2.3.3.1, 2.3.3.5). Catalysed by citrate synthase: HC341_01065; 2-methylcitrate synthase: prpC (HC341_00470).
2. Citrate <=> cis-Aconitate. Citrate <=> cis-Aconitate + H2O (R01325, EC 4.2.1.3). Catalysed by aconitate hydratase: acnA (HC341_04045), acnA (HC341_09530).
3. cis-Aconitate <=> Isocitrate. Isocitrate <=> cis-Aconitate + H2O (R01900, EC 4.2.1.3). Catalysed by aconitate hydratase: acnA.
4. Isocitrate => Glyoxylate. Isocitrate <=> Succinate + Glyoxylate (R00479, EC 4.1.3.1). Catalysed by isocitrate/methylisocitrate lyase: aceA (HC341_09555).
5. Acetyl-CoA + Glyoxylate <=> (S)-Malate. (S)-Malate + CoA <=> Acetyl-CoA + H2O + Glyoxylate (R00472, EC 2.3.3.9). Catalysed by malate synthase: HC341_10610.
6. (S)-Malate <=> Oxaloacetate. (S)-Malate + NAD+ <=> Oxaloacetate + NADH + H+ (R00342, EC 1.1.1.37). Catalysed by malate dehydrogenase: HC341_14935.

## Further reactions
  Acetyl-CoA => Acetoacetyl-CoA. 2 Acetyl-CoA <=> CoA + Acetoacetyl-CoA (R00238, EC 2.3.1.9). Catalysed by acetyl-CoA C-acetyltransferase: HC341_17355, HC341_02335, HC341_03060, HC341_05190, HC341_06605, HC341_14020, HC341_14850.
  Acetoacetyl-CoA => (R)-3-Hydroxybutanoyl-CoA. (R)-3-Hydroxybutanoyl-CoA + NADP+ <=> Acetoacetyl-CoA + NADPH + H+ (R01977, EC 1.1.1.36). Catalysed by acetoacetyl-CoA reductase: fabG (HC341_00075), phbB (HC341_02345).
  (R)-3-Hydroxybutanoyl-CoA => Crotonoyl-CoA. (R)-3-Hydroxybutanoyl-CoA <=> Crotonoyl-CoA + H2O (R03027, EC 4.2.1.55). Catalysed by 3-hydroxybutyryl-CoA dehydratase: HC341_17130.
  2-Phosphoglycolate => Glycolate. 2-Phosphoglycolate + H2O <=> Glycolate + Orthophosphate (R01334, EC 3.1.3.18). Catalysed by phosphoglycolate phosphatase: HC341_16505.
  Glycolate + Oxygen <=> Glyoxylate + Hydrogen peroxide (R00475, EC 1.1.3.15). Catalysed by glycolate dehydrogenase FAD-linked subunit: HC341_08215; glycolate dehydrogenase FAD-binding subunit: glcE (HC341_08210); glycolate dehydrogenase iron-sulfur subunit: glcF (HC341_08205).
  Glycine => L-Serine. 5,10-Methylenetetrahydrofolate + Glycine + H2O <=> Tetrahydrofolate + L-Serine (R00945, EC 2.1.2.1). Catalysed by glycine hydroxymethyltransferase: HC341_03220.
  Hydroxypyruvate => D-Glycerate. D-Glycerate + NAD+ <=> Hydroxypyruvate + NADH + H+ (R01388, EC 1.1.1.29). Catalysed by glycerate dehydrogenase: HC341_16615.
  Glycine => Ammonia. Glycine + Tetrahydrofolate + NAD+ <=> 5,10-Methylenetetrahydrofolate + Ammonia + CO2 + NADH + H+ (R01221, EC 1.4.1.27). Catalysed by glycine cleavage system P protein (glycine dehydrogenase) subunit 1: HC341_01535; glycine cleavage system P protein (glycine dehydrogenase) subunit 2: HC341_01540; dihydrolipoyl dehydrogenase: lpdA (HC341_00270), lpdA (HC341_00455), HC341_07500; glycine cleavage system T protein (aminomethyltransferase): gcvT (HC341_01525); glycine cleavage system H protein: gcvH (HC341_01530).
  Formate <=> CO2. Formate + NAD+ <=> H+ + CO2 + NADH (R00519, EC 1.17.1.9). Catalysed by formate dehydrogenase major subunit: HC341_05745; formate dehydrogenase iron-sulfur subunit: HC341_05750; formate dehydrogenase subunit gamma: HC341_05760; formate dehydrogenase beta subunit: HC341_13180.
  Glycolate => Glyoxylate. Glycolate + Acceptor <=> Glyoxylate + Reduced acceptor (R00476, EC 1.1.99.14). Catalysed by glycolate dehydrogenase FAD-linked subunit: HC341_08215; glycolate dehydrogenase FAD-binding subunit: glcE; glycolate dehydrogenase iron-sulfur subunit: glcF.
  Glycolate <=> Glyoxylate. Glycolate + NAD+ <=> Glyoxylate + NADH + H+ (R00717, EC 1.1.1.29). Catalysed by glycerate dehydrogenase: HC341_16615.
  L-Glutamate => L-Glutamine. ATP + L-Glutamate + Ammonia <=> ADP + Orthophosphate + L-Glutamine (R00253, EC 6.3.1.2). Catalysed by glutamine synthetase: glnA (HC341_00055), glnT (HC341_01885).
  D-Glycerate => 2-Phospho-D-glycerate. D-Glycerate + ATP <=> 2-Phospho-D-glycerate + ADP (R08572, EC 2.7.1.165). Catalysed by glycerate 2-kinase: HC341_05460.
  Acetate => Acetyl-CoA. ATP + Acetate + CoA <=> AMP + Diphosphate + Acetyl-CoA (R00235, EC 6.2.1.1). Catalysed by acetyl-CoA synthetase: acs (HC341_13720).
  4-Hydroxy-2-oxoglutarate <=> Pyruvate + Glyoxylate (R00470, EC 4.1.3.42). Catalysed by 2-dehydro-3-deoxyphosphogluconate aldolase / (4S)-4-hydroxy-2-oxoglutarate aldolase: eda (HC341_13355).
  N-Formylderivatives => Formate. 10-Formyltetrahydrofolate + H2O <=> Formate + Tetrahydrofolate (R00944, EC 3.5.1.10). Catalysed by formyltetrahydrofolate deformylase: purU (HC341_01860).
  N-Formylderivatives => Formate. L-Formylkynurenine + H2O <=> Formate + L-Kynurenine (R01959, EC 3.5.1.9). Catalysed by arylformamidase: HC341_18215.
  meso-Tartaric acid <=> 2-Hydroxy-3-oxosuccinate. meso-Tartaric acid + NAD+ <=> 2-Hydroxy-3-oxosuccinate + NADH + H+ (R02545, EC 1.1.1.93). Catalysed by tartrate dehydrogenase/decarboxylase / D-malate dehydrogenase: HC341_03460.
  (R,R)-Tartaric acid <=> 2-Hydroxy-3-oxosuccinate. (R,R)-Tartaric acid + NAD+ <=> 2-Hydroxy-3-oxosuccinate + NADH + H+ (R06180, EC 1.1.1.93). Catalysed by tartrate dehydrogenase/decarboxylase / D-malate dehydrogenase: HC341_03460.

## Modules complete in this genome
  Glyoxylate cycle (M00012)
  Glycine cleavage system (M00621)
